D-gluconate degradation in Schistosoma mansoni

Class: Carbohydrate acid metabolism. Proteins placed by automatic annotation (unreviewed entries).

Member: gluconokinase (EC 2.7.1.12). Genes: A0A3Q0KCW4
  D-gluconate + ATP = 6-phospho-D-gluconate + ADP + H(+) [RHEA:19433]
